A KEGG organism pathway
Organism: Microcella humidisoli (Prokaryotes > Bacteria > Actinomycetota > Microcella)
The steps and any description are KEGG's general ones. This genome's genes are matched to them by orthology.

Genes
- secY (NNL39_06700): preprotein translocase subunit SecY [K03076]
- secE (NNL39_03645): preprotein translocase subunit SecE [K03073]
- secG (NNL39_11735): preprotein translocase subunit SecG [K03075]
- secD (NNL39_12080): protein translocase subunit SecD [K03072]
- secF (NNL39_12075): protein translocase subunit SecF [K03074]
- NNL39_12085: preprotein translocase subunit YajC [K03210]
- yidC (NNL39_05135): membrane protein insertase YidC [K03217]
- secA (NNL39_08240): preprotein translocase subunit SecA [K03070; EC 7.4.2.8]
- ffh (NNL39_08855): signal recognition particle protein [K03106; EC 3.6.5.4]
- ftsY (NNL39_08845): signal recognition particle-docking protein FtsY [K03110]
- NNL39_11390: twin-arginine translocase TatA/TatE family subunit [K03116]
- NNL39_08520: twin-arginine translocase TatA/TatE family subunit [K03117]
- tatC (NNL39_11385): twin-arginine translocase subunit TatC [K03118]
- lepB (NNL39_08915): signal peptidase I [K03100; EC 3.4.21.89]
- NNL39_02325: signal peptidase II [K03101; EC 3.4.23.36]

The pathway described above: Protein export - Microcella humidisoli
KEGG pathway mhum03060
Class: Genetic Information Processing > Folding, sorting and degradation
